Organism: Physcomitrium patens
Source: MapMan bin assignment (MapMan store resource 542)

Genes assigned to this bin (2):
- pp3c19_13120v3.1
- pp3c22_15340v3.1

MapMan bin: Protein biosynthesis > aminoacyl-tRNA synthetase activities > phenylalanine-tRNA ligase heterodimer > subunit beta
Identifier: 17.2.16.2
Parent bin: Protein biosynthesis > aminoacyl-tRNA synthetase activities > phenylalanine-tRNA ligase heterodimer
